Regulon: Zpz_sc02084.1.g00140.1.sm.mk targets (part 2 of 11)
Species: Zoysia pacifica
Database: PlantRegMap

Genes with the motif in their promoter, continued:
Zpz_sc00074.1.g00390.1.sm.mkhc Zpz_sc00074.1.g00400.1.sm.mkhc Zpz_sc00074.1.g00450.1.am.mkhc Zpz_sc00074.1.g00580.1.sm.mkhc Zpz_sc00074.1.g00640.1.sm.mk Zpz_sc00074.1.g00650.1.am.mk Zpz_sc00074.1.g00690.1.sm.mk Zpz_sc00074.1.g00700.1.am.mk Zpz_sc00075.1.g00030.1.am.mk Zpz_sc00075.1.g00070.1.sm.mk Zpz_sc00075.1.g00080.1.sm.mk Zpz_sc00075.1.g00100.1.sm.mk Zpz_sc00075.1.g00180.1.am.mk Zpz_sc00076.1.g00060.1.am.mk Zpz_sc00076.1.g00070.1.am.mk Zpz_sc00076.1.g00100.1.sm.mk Zpz_sc00076.1.g00120.1.am.mk Zpz_sc00076.1.g00190.1.am.mk Zpz_sc00076.1.g00230.1.am.mk Zpz_sc00077.1.g00120.1.sm.mkhc Zpz_sc00077.1.g00180.1.sm.mkhc Zpz_sc00077.1.g00190.1.sm.mkhc Zpz_sc00077.1.g00220.1.sm.mkhc Zpz_sc00077.1.g00230.1.am.mk Zpz_sc00077.1.g00240.1.am.mk
Zpz_sc00077.1.g00290.1.sm.mkhc Zpz_sc00077.1.g00340.1.sm.mkhc Zpz_sc00077.1.g00380.1.sm.mkhc Zpz_sc00077.1.g00500.1.sm.mk Zpz_sc00077.1.g00510.1.sm.mkhc Zpz_sc00077.1.g00630.1.sm.mk Zpz_sc00077.1.g00670.1.sm.mkhc Zpz_sc00077.1.g00690.1.sm.mk Zpz_sc00077.1.g00750.1.sm.mk Zpz_sc00077.1.g00830.1.am.mk Zpz_sc00077.1.g00840.1.am.mkhc Zpz_sc00077.1.g00850.1.sm.mkhc Zpz_sc00077.1.g00860.1.am.mk Zpz_sc00078.1.g00010.1.sm.mkhc Zpz_sc00078.1.g00040.1.sm.mkhc Zpz_sc00078.1.g00110.1.am.mk Zpz_sc00079.1.g00140.1.am.mk Zpz_sc00079.1.g00190.1.sm.mk Zpz_sc00079.1.g00210.1.sm.mk Zpz_sc00079.1.g00250.1.am.mk Zpz_sc00079.1.g00300.1.am.mk Zpz_sc00079.1.g00310.1.am.mk Zpz_sc00079.1.g00340.1.am.mk Zpz_sc00079.1.g00350.1.sm.mk Zpz_sc00079.1.g00450.1.sm.mk
Zpz_sc00080.1.g00010.1.am.mk Zpz_sc00080.1.g00120.1.am.mk Zpz_sc00080.1.g00130.1.am.mkhc Zpz_sc00080.1.g00190.1.sm.mk Zpz_sc00080.1.g00210.1.sm.mkhc Zpz_sc00080.1.g00220.1.am.mkhc Zpz_sc00080.1.g00240.1.am.mk Zpz_sc00080.1.g00250.1.sm.mk Zpz_sc00080.1.g00260.1.am.mk Zpz_sc00080.1.g00270.1.sm.mk Zpz_sc00081.1.g00080.1.sm.mkhc Zpz_sc00081.1.g00200.1.am.mk Zpz_sc00081.1.g00220.1.sm.mk Zpz_sc00082.1.g00040.1.am.mk Zpz_sc00082.1.g00100.1.am.mk Zpz_sc00082.1.g00140.1.sm.mk Zpz_sc00082.1.g00150.1.am.mk Zpz_sc00082.1.g00230.1.am.mk Zpz_sc00082.1.g00240.1.sm.mk Zpz_sc00083.1.g00090.1.sm.mkhc Zpz_sc00083.1.g00110.1.am.mk Zpz_sc00083.1.g00200.1.sm.mkhc Zpz_sc00083.1.g00320.1.am.mk Zpz_sc00083.1.g00400.1.am.mk Zpz_sc00083.1.g00440.1.am.mk
Zpz_sc00083.1.g00450.1.am.mk Zpz_sc00084.1.g00050.1.sm.mk Zpz_sc00084.1.g00280.1.am.mk Zpz_sc00084.1.g00340.1.sm.mkhc Zpz_sc00084.1.g00350.1.am.mkhc Zpz_sc00084.1.g00420.1.am.mk Zpz_sc00084.1.g00480.1.sm.mkhc Zpz_sc00084.1.g00510.1.sm.mkhc Zpz_sc00084.1.g00540.1.am.mk Zpz_sc00085.1.g00120.1.am.mk Zpz_sc00085.1.g00130.1.am.mk Zpz_sc00086.1.g00010.1.am.mk Zpz_sc00086.1.g00030.1.sm.mkhc Zpz_sc00086.1.g00190.1.sm.mk Zpz_sc00086.1.g00370.1.sm.mk Zpz_sc00086.1.g00390.1.sm.mk Zpz_sc00086.1.g00490.1.sm.mkhc Zpz_sc00086.1.g00520.1.am.mk Zpz_sc00086.1.g00550.1.am.mk Zpz_sc00086.1.g00560.1.am.mk Zpz_sc00086.1.g00570.1.sm.mk Zpz_sc00086.1.g00580.1.sm.mkhc Zpz_sc00086.1.g00610.1.am.mk Zpz_sc00086.1.g00620.1.sm.mk Zpz_sc00087.1.g00040.1.es.mkhc
Zpz_sc00087.1.g00120.1.am.mk Zpz_sc00087.1.g00210.1.am.mk Zpz_sc00087.1.g00320.1.am.mk Zpz_sc00087.1.g00340.1.am.mk Zpz_sc00088.1.g00020.1.sm.mk Zpz_sc00088.1.g00050.1.sm.mk Zpz_sc00088.1.g00120.1.am.mkhc Zpz_sc00088.1.g00310.1.am.mk Zpz_sc00088.1.g00340.1.sm.mkhc Zpz_sc00088.1.g00350.1.am.mk Zpz_sc00088.1.g00400.1.sm.mk Zpz_sc00088.1.g00520.1.am.mk Zpz_sc00088.1.g00550.1.sm.mkhc Zpz_sc00088.1.g00650.1.am.mk Zpz_sc00088.1.g00760.1.am.mk Zpz_sc00088.1.g00810.1.am.mk Zpz_sc00088.1.g00820.1.sm.mkhc Zpz_sc00089.1.g00010.1.es.mkhc Zpz_sc00090.1.g00010.1.am.mk Zpz_sc00090.1.g00070.1.am.mk Zpz_sc00090.1.g00080.1.am.mk Zpz_sc00090.1.g00110.1.am.mk Zpz_sc00090.1.g00130.1.sm.mkhc Zpz_sc00090.1.g00250.1.am.mk Zpz_sc00090.1.g00260.1.am.mk
Zpz_sc00090.1.g00270.1.am.mkhc Zpz_sc00090.1.g00790.1.am.mk Zpz_sc00091.1.g00170.1.sm.mk Zpz_sc00091.1.g00250.1.sm.mkhc Zpz_sc00091.1.g00280.1.sm.mk Zpz_sc00091.1.g00310.1.am.mkhc Zpz_sc00091.1.g00650.1.sm.mk Zpz_sc00091.1.g00660.1.sm.mk Zpz_sc00091.1.g00820.1.am.mk Zpz_sc00092.1.g00160.1.sm.mkhc Zpz_sc00092.1.g00290.1.sm.mk Zpz_sc00092.1.g00360.1.am.mk Zpz_sc00092.1.g00470.1.am.mkhc Zpz_sc00092.1.g00480.1.am.mk Zpz_sc00093.1.g00150.1.am.mk Zpz_sc00093.1.g00180.1.sm.mkhc Zpz_sc00094.1.g00010.1.am.mk Zpz_sc00094.1.g00020.1.am.mk Zpz_sc00094.1.g00180.1.am.mk Zpz_sc00094.1.g00190.1.am.mk Zpz_sc00095.1.g00020.1.sm.mkhc Zpz_sc00095.1.g00040.1.sm.mkhc Zpz_sc00095.1.g00200.1.sm.mkhc Zpz_sc00095.1.g00220.1.am.mk Zpz_sc00095.1.g00230.1.am.mk
Zpz_sc00095.1.g00310.1.sm.mkhc Zpz_sc00095.1.g00340.1.am.mk Zpz_sc00095.1.g00350.1.sm.mkhc Zpz_sc00095.1.g00380.1.sm.mkhc Zpz_sc00095.1.g00420.1.am.mk Zpz_sc00095.1.g00460.1.sm.mkhc Zpz_sc00095.1.g00490.1.sm.mkhc Zpz_sc00095.1.g00510.1.am.mkhc Zpz_sc00095.1.g00540.1.am.mk Zpz_sc00095.1.g00550.1.am.mk Zpz_sc00095.1.g00690.1.am.mk Zpz_sc00096.1.g00010.1.am.mk Zpz_sc00096.1.g00020.1.sm.mkhc Zpz_sc00096.1.g00040.1.sm.mk Zpz_sc00096.1.g00200.1.sm.mkhc Zpz_sc00096.1.g00210.1.sm.mk Zpz_sc00096.1.g00400.1.sm.mk Zpz_sc00096.1.g00440.1.am.mk Zpz_sc00096.1.g00590.1.am.mkhc Zpz_sc00096.1.g00600.1.am.mk Zpz_sc00096.1.g00660.1.sm.mk Zpz_sc00096.1.g00680.1.am.mk Zpz_sc00097.1.g00020.1.am.mk Zpz_sc00097.1.g00030.1.sm.mkhc Zpz_sc00097.1.g00060.1.sm.mk
Zpz_sc00097.1.g00100.1.sm.mkhc Zpz_sc00097.1.g00240.1.sm.mkhc Zpz_sc00097.1.g00340.1.am.mk Zpz_sc00097.1.g00350.1.am.mk Zpz_sc00097.1.g00360.1.am.mkhc Zpz_sc00097.1.g00440.1.sm.mkhc Zpz_sc00097.1.g00500.1.sm.mkhc Zpz_sc00097.1.g00560.1.sm.mkhc Zpz_sc00097.1.g00600.1.sm.mkhc Zpz_sc00097.1.g00610.1.sm.mk Zpz_sc00097.1.g00690.1.sm.mkhc Zpz_sc00097.1.g00740.1.sm.mkhc Zpz_sc00097.1.g00770.1.sm.mk Zpz_sc00097.1.g00790.1.am.mk Zpz_sc00097.1.g00810.1.am.mk Zpz_sc00097.1.g00840.1.am.mk Zpz_sc00097.1.g00850.1.am.mk Zpz_sc00098.1.g00110.1.am.mk Zpz_sc00098.1.g00120.1.sm.mk Zpz_sc00099.1.g00060.1.am.mk Zpz_sc00100.1.g00100.1.sm.mk Zpz_sc00101.1.g00060.1.am.mk Zpz_sc00101.1.g00110.1.am.mk Zpz_sc00101.1.g00150.1.am.mk Zpz_sc00101.1.g00210.1.sm.mk
Zpz_sc00101.1.g00240.1.am.mk Zpz_sc00102.1.g00140.1.am.mk Zpz_sc00103.1.g00060.1.sm.mk Zpz_sc00103.1.g00070.1.am.mkhc Zpz_sc00103.1.g00150.1.sm.mk Zpz_sc00103.1.g00160.1.sm.mkhc Zpz_sc00103.1.g00280.1.sm.mk Zpz_sc00103.1.g00370.1.am.mk Zpz_sc00103.1.g00650.1.am.mkhc Zpz_sc00104.1.g00040.1.am.mk Zpz_sc00104.1.g00060.1.am.mk Zpz_sc00104.1.g00080.1.sm.mk Zpz_sc00104.1.g00140.1.am.mk Zpz_sc00104.1.g00300.1.sm.mk Zpz_sc00104.1.g00340.1.am.mk Zpz_sc00104.1.g00630.1.am.mk Zpz_sc00104.1.g00640.1.am.mk Zpz_sc00104.1.g00670.1.sm.mk Zpz_sc00105.1.g00030.1.am.mk Zpz_sc00105.1.g00090.1.sm.mkhc Zpz_sc00105.1.g00180.1.sm.mk Zpz_sc00105.1.g00320.1.am.mk Zpz_sc00105.1.g00360.1.am.mk Zpz_sc00106.1.g00070.1.am.mk Zpz_sc00106.1.g00110.1.am.mk
Zpz_sc00106.1.g00120.1.sm.mk Zpz_sc00106.1.g00140.1.sm.mkhc Zpz_sc00106.1.g00180.1.am.mk Zpz_sc00107.1.g00080.1.am.mk Zpz_sc00107.1.g00100.1.sm.mkhc Zpz_sc00107.1.g00170.1.am.mkhc Zpz_sc00107.1.g00200.1.am.mkhc Zpz_sc00107.1.g00410.1.sm.mk Zpz_sc00107.1.g00440.1.sm.mkhc Zpz_sc00107.1.g00520.1.am.mk Zpz_sc00107.1.g00550.1.sm.mkhc Zpz_sc00107.1.g00580.1.sm.mkhc Zpz_sc00108.1.g00040.1.am.mk Zpz_sc00108.1.g00110.1.am.mk Zpz_sc00108.1.g00300.1.am.mk Zpz_sc00108.1.g00310.1.am.mk Zpz_sc00109.1.g00100.1.sm.mk Zpz_sc00109.1.g00260.1.sm.mkhc Zpz_sc00109.1.g00280.1.am.mk Zpz_sc00109.1.g00510.1.sm.mk Zpz_sc00109.1.g00570.1.sm.mkhc Zpz_sc00109.1.g00580.1.am.mkhc Zpz_sc00109.1.g00620.1.am.mk Zpz_sc00109.1.g00650.1.am.mkhc Zpz_sc00109.1.g00660.1.am.mkhc
Zpz_sc00109.1.g00670.1.am.mkhc Zpz_sc00109.1.g00700.1.am.mk Zpz_sc00109.1.g00710.1.sm.mkhc Zpz_sc00110.1.g00010.1.sm.mk Zpz_sc00110.1.g00020.1.sm.mkhc Zpz_sc00110.1.g00110.1.am.mkhc Zpz_sc00110.1.g00130.1.sm.mkhc Zpz_sc00110.1.g00260.1.am.mk Zpz_sc00110.1.g00270.1.sm.mk Zpz_sc00110.1.g00310.1.am.mk Zpz_sc00110.1.g00330.1.sm.mk Zpz_sc00110.1.g00400.1.am.mkhc Zpz_sc00110.1.g00440.1.sm.mkhc Zpz_sc00110.1.g00470.1.sm.mk Zpz_sc00110.1.g00570.1.am.mk Zpz_sc00110.1.g00580.1.am.mk Zpz_sc00110.1.g00610.1.am.mkhc Zpz_sc00110.1.g00650.1.sm.mk Zpz_sc00111.1.g00040.1.sm.mk Zpz_sc00111.1.g00060.1.sm.mk Zpz_sc00111.1.g00110.1.sm.mkhc Zpz_sc00111.1.g00250.1.sm.mkhc Zpz_sc00111.1.g00320.1.am.mk Zpz_sc00111.1.g00330.1.sm.mkhc Zpz_sc00111.1.g00390.1.sm.mkhc
Zpz_sc00111.1.g00570.1.am.mk Zpz_sc00111.1.g00580.1.es.mkhc Zpz_sc00111.1.g00590.1.am.mkhc Zpz_sc00111.1.g00610.1.am.mkhc Zpz_sc00111.1.g00640.1.sm.mkhc Zpz_sc00111.1.g00690.1.es.mkhc Zpz_sc00112.1.g00100.1.am.mk Zpz_sc00113.1.g00050.1.am.mk Zpz_sc00113.1.g00130.1.sm.mkhc Zpz_sc00113.1.g00250.1.am.mk Zpz_sc00113.1.g00260.1.am.mk Zpz_sc00113.1.g00330.1.am.mk Zpz_sc00113.1.g00390.1.am.mk Zpz_sc00113.1.g00510.1.sm.mkhc Zpz_sc00113.1.g00650.1.sm.mkhc Zpz_sc00114.1.g00120.1.am.mk Zpz_sc00114.1.g00140.1.am.mk Zpz_sc00114.1.g00170.1.sm.mkhc Zpz_sc00114.1.g00200.1.am.mk Zpz_sc00114.1.g00220.1.am.mk Zpz_sc00115.1.g00030.1.sm.mkhc Zpz_sc00115.1.g00060.1.am.mkhc Zpz_sc00115.1.g00100.1.am.mkhc Zpz_sc00115.1.g00110.1.am.mk Zpz_sc00115.1.g00120.1.am.mkhc
Zpz_sc00115.1.g00180.1.am.mk Zpz_sc00115.1.g00190.1.am.mk Zpz_sc00115.1.g00220.1.am.mk Zpz_sc00115.1.g00250.1.sm.mkhc Zpz_sc00115.1.g00270.1.am.mk Zpz_sc00115.1.g00300.1.am.mk Zpz_sc00115.1.g00310.1.sm.mkhc Zpz_sc00115.1.g00320.1.sm.mk Zpz_sc00115.1.g00340.1.am.mk Zpz_sc00115.1.g00350.1.am.mk Zpz_sc00115.1.g00380.1.es.mkhc Zpz_sc00115.1.g00400.1.sm.mkhc Zpz_sc00115.1.g00470.1.sm.mk Zpz_sc00115.1.g00480.1.sm.mkhc Zpz_sc00115.1.g00590.1.sm.mk Zpz_sc00115.1.g00610.1.am.mk Zpz_sc00116.1.g00030.1.am.mk Zpz_sc00117.1.g00090.1.sm.mk Zpz_sc00117.1.g00240.1.sm.mk Zpz_sc00117.1.g00290.1.am.mkhc Zpz_sc00117.1.g00600.1.am.mk Zpz_sc00117.1.g00640.1.sm.mkhc Zpz_sc00118.1.g00040.1.am.mk Zpz_sc00118.1.g00100.1.sm.mk Zpz_sc00118.1.g00130.1.am.mk
Zpz_sc00118.1.g00160.1.am.mk Zpz_sc00118.1.g00190.1.sm.mk Zpz_sc00118.1.g00210.1.sm.mk Zpz_sc00119.1.g00050.1.am.mk Zpz_sc00119.1.g00060.1.am.mk Zpz_sc00119.1.g00070.1.sm.mkhc Zpz_sc00119.1.g00160.1.am.mk Zpz_sc00119.1.g00250.1.sm.mkhc Zpz_sc00119.1.g00260.1.sm.mk Zpz_sc00119.1.g00340.1.am.mk Zpz_sc00119.1.g00420.1.sm.mk Zpz_sc00119.1.g00610.1.sm.mk Zpz_sc00120.1.g00160.1.sm.mkhc Zpz_sc00120.1.g00230.1.sm.mkhc Zpz_sc00120.1.g00340.1.sm.mk Zpz_sc00120.1.g00390.1.sm.mkhc Zpz_sc00120.1.g00460.1.sm.mkhc Zpz_sc00120.1.g00560.1.sm.mkhc Zpz_sc00120.1.g00660.1.sm.mkhc Zpz_sc00120.1.g00730.1.am.mk Zpz_sc00120.1.g00750.1.am.mk Zpz_sc00120.1.g00860.1.am.mk Zpz_sc00121.1.g00040.1.sm.mkhc Zpz_sc00121.1.g00190.1.sm.mkhc Zpz_sc00121.1.g00270.1.am.mk
Zpz_sc00121.1.g00280.1.am.mk Zpz_sc00121.1.g00510.1.sm.mk Zpz_sc00121.1.g00550.1.es.mkhc Zpz_sc00121.1.g00590.1.sm.mkhc Zpz_sc00121.1.g00600.1.sm.mkhc Zpz_sc00121.1.g00620.1.es.mkhc Zpz_sc00121.1.g00640.1.sm.mkhc Zpz_sc00121.1.g00650.1.am.mk Zpz_sc00121.1.g00690.1.es.mkhc Zpz_sc00122.1.g00110.1.sm.mkhc Zpz_sc00122.1.g00150.1.sm.mkhc Zpz_sc00123.1.g00140.1.sm.mk Zpz_sc00123.1.g00160.1.am.mk Zpz_sc00123.1.g00180.1.am.mk Zpz_sc00123.1.g00270.1.am.mk Zpz_sc00124.1.g00050.1.sm.mkhc Zpz_sc00124.1.g00090.1.am.mk Zpz_sc00124.1.g00100.1.am.mkhc Zpz_sc00124.1.g00200.1.sm.mkhc Zpz_sc00124.1.g00260.1.am.mk Zpz_sc00124.1.g00270.1.sm.mkhc Zpz_sc00124.1.g00280.1.am.mkhc Zpz_sc00124.1.g00350.1.sm.mk Zpz_sc00124.1.g00470.1.sm.mkhc Zpz_sc00124.1.g00620.1.am.mkhc
Zpz_sc00124.1.g00650.1.sm.mkhc Zpz_sc00124.1.g00660.1.sm.mkhc Zpz_sc00124.1.g00680.1.sm.mkhc Zpz_sc00124.1.g00720.1.sm.mkhc Zpz_sc00124.1.g00740.1.sm.mkhc Zpz_sc00125.1.g00060.1.am.mk Zpz_sc00125.1.g00070.1.am.mk Zpz_sc00125.1.g00080.1.am.mk Zpz_sc00125.1.g00130.1.sm.mk Zpz_sc00125.1.g00160.1.am.mk Zpz_sc00125.1.g00180.1.sm.mk Zpz_sc00125.1.g00220.1.es.mkhc Zpz_sc00125.1.g00250.1.am.mkhc Zpz_sc00125.1.g00270.1.am.mk Zpz_sc00125.1.g00310.1.am.mk Zpz_sc00125.1.g00350.1.sm.mkhc Zpz_sc00126.1.g00170.1.am.mk Zpz_sc00126.1.g00180.1.am.mk Zpz_sc00126.1.g00200.1.am.mk Zpz_sc00126.1.g00260.1.sm.mk Zpz_sc00127.1.g00110.1.sm.mk Zpz_sc00127.1.g00200.1.sm.mkhc Zpz_sc00127.1.g00280.1.sm.mkhc Zpz_sc00127.1.g00370.1.am.mk Zpz_sc00127.1.g00380.1.sm.mkhc
Zpz_sc00127.1.g00420.1.sm.mkhc Zpz_sc00127.1.g00480.1.sm.mkhc Zpz_sc00127.1.g00510.1.am.mk Zpz_sc00127.1.g00530.1.sm.mkhc Zpz_sc00127.1.g00540.1.am.mk Zpz_sc00128.1.g00080.1.am.mk Zpz_sc00128.1.g00120.1.am.mk Zpz_sc00129.1.g00200.1.am.mk Zpz_sc00130.1.g00120.1.es.mkhc Zpz_sc00130.1.g00170.1.am.mk Zpz_sc00130.1.g00190.1.sm.mk Zpz_sc00130.1.g00270.1.sm.mkhc Zpz_sc00130.1.g00280.1.sm.mk Zpz_sc00130.1.g00320.1.sm.mkhc Zpz_sc00130.1.g00370.1.sm.mk Zpz_sc00130.1.g00380.1.sm.mkhc Zpz_sc00130.1.g00390.1.am.mkhc Zpz_sc00130.1.g00570.1.sm.mkhc Zpz_sc00130.1.g00630.1.am.mk Zpz_sc00131.1.g00010.1.am.mk Zpz_sc00131.1.g00030.1.am.mk Zpz_sc00131.1.g00060.1.sm.mk Zpz_sc00131.1.g00110.1.sm.mk Zpz_sc00132.1.g00050.1.am.mk Zpz_sc00132.1.g00340.1.sm.mkhc
Zpz_sc00132.1.g00400.1.sm.mk Zpz_sc00132.1.g00430.1.am.mk Zpz_sc00132.1.g00630.1.am.mk Zpz_sc00132.1.g00640.1.sm.mk Zpz_sc00133.1.g00020.1.am.mk Zpz_sc00133.1.g00140.1.es.mkhc Zpz_sc00134.1.g00090.1.am.mk Zpz_sc00134.1.g00170.1.am.mk Zpz_sc00134.1.g00180.1.es.mkhc Zpz_sc00134.1.g00190.1.am.mk Zpz_sc00134.1.g00200.1.sm.mk Zpz_sc00134.1.g00260.1.es.mkhc Zpz_sc00134.1.g00370.1.sm.mk Zpz_sc00134.1.g00640.1.sm.mkhc Zpz_sc00134.1.g00680.1.am.mk Zpz_sc00135.1.g00260.1.am.mk Zpz_sc00135.1.g00300.1.am.mk Zpz_sc00135.1.g00310.1.sm.mk Zpz_sc00135.1.g00320.1.sm.mkhc Zpz_sc00135.1.g00380.1.am.mk Zpz_sc00136.1.g00020.1.am.mk Zpz_sc00136.1.g00060.1.sm.mkhc Zpz_sc00136.1.g00080.1.am.mk Zpz_sc00136.1.g00090.1.sm.mkhc Zpz_sc00136.1.g00140.1.sm.mkhc
Zpz_sc00136.1.g00150.1.am.mk Zpz_sc00137.1.g00070.1.sm.mk Zpz_sc00137.1.g00130.1.am.mk Zpz_sc00137.1.g00170.1.am.mk Zpz_sc00137.1.g00360.1.am.mkhc Zpz_sc00137.1.g00450.1.sm.mkhc Zpz_sc00138.1.g00230.1.sm.mkhc Zpz_sc00139.1.g00080.1.am.mk Zpz_sc00140.1.g00010.1.sm.mkhc Zpz_sc00140.1.g00020.1.am.mk Zpz_sc00140.1.g00030.1.am.mk Zpz_sc00140.1.g00060.1.sm.mk Zpz_sc00140.1.g00140.1.sm.mkhc Zpz_sc00140.1.g00150.1.sm.mk Zpz_sc00140.1.g00360.1.am.mkhc Zpz_sc00140.1.g00530.1.sm.mkhc Zpz_sc00140.1.g00570.1.sm.mkhc Zpz_sc00141.1.g00060.1.am.mk Zpz_sc00141.1.g00230.1.am.mk Zpz_sc00141.1.g00240.1.am.mk Zpz_sc00141.1.g00370.1.sm.mkhc Zpz_sc00141.1.g00440.1.am.mk Zpz_sc00141.1.g00470.1.am.mk Zpz_sc00142.1.g00310.1.am.mk Zpz_sc00142.1.g00450.1.am.mk
Zpz_sc00142.1.g00490.1.am.mkhc Zpz_sc00142.1.g00500.1.sm.mkhc Zpz_sc00142.1.g00510.1.sm.mk Zpz_sc00142.1.g00580.1.am.mk Zpz_sc00142.1.g00700.1.sm.mk Zpz_sc00143.1.g00060.1.sm.mkhc Zpz_sc00143.1.g00070.1.am.mkhc Zpz_sc00143.1.g00120.1.sm.mkhc Zpz_sc00143.1.g00160.1.sm.mk Zpz_sc00143.1.g00240.1.sm.mk Zpz_sc00143.1.g00310.1.sm.mkhc Zpz_sc00143.1.g00400.1.sm.mkhc Zpz_sc00143.1.g00440.1.am.mk Zpz_sc00143.1.g00450.1.sm.mkhc Zpz_sc00143.1.g00510.1.sm.mk Zpz_sc00143.1.g00540.1.sm.mkhc Zpz_sc00143.1.g00570.1.sm.mkhc Zpz_sc00143.1.g00590.1.am.mk Zpz_sc00144.1.g00010.1.am.mk Zpz_sc00144.1.g00060.1.am.mk Zpz_sc00144.1.g00150.1.sm.mkhc Zpz_sc00144.1.g00180.1.am.mkhc Zpz_sc00144.1.g00230.1.am.mk Zpz_sc00144.1.g00240.1.am.mk Zpz_sc00145.1.g00070.1.am.mk
Zpz_sc00145.1.g00200.1.sm.mkhc Zpz_sc00145.1.g00330.1.sm.mk Zpz_sc00145.1.g00410.1.am.mk Zpz_sc00145.1.g00420.1.am.mkhc Zpz_sc00145.1.g00480.1.am.mk Zpz_sc00145.1.g00490.1.sm.mk Zpz_sc00145.1.g00610.1.sm.mk Zpz_sc00146.1.g00100.1.am.mk Zpz_sc00146.1.g00110.1.sm.mkhc Zpz_sc00146.1.g00190.1.am.mk Zpz_sc00146.1.g00240.1.es.mkhc Zpz_sc00146.1.g00450.1.am.mk Zpz_sc00146.1.g00460.1.am.mk Zpz_sc00146.1.g00530.1.sm.mkhc Zpz_sc00146.1.g00580.1.sm.mkhc Zpz_sc00146.1.g00590.1.sm.mkhc Zpz_sc00147.1.g00110.1.am.mk Zpz_sc00148.1.g00030.1.sm.mk Zpz_sc00148.1.g00050.1.sm.mkhc Zpz_sc00148.1.g00090.1.sm.mk Zpz_sc00148.1.g00100.1.sm.mkhc Zpz_sc00148.1.g00310.1.sm.mkhc Zpz_sc00148.1.g00320.1.sm.mk Zpz_sc00148.1.g00330.1.es.mkhc Zpz_sc00148.1.g00370.1.sm.mkhc
Zpz_sc00148.1.g00380.1.sm.mkhc Zpz_sc00148.1.g00390.1.sm.mkhc Zpz_sc00148.1.g00420.1.sm.mk Zpz_sc00148.1.g00430.1.sm.mk Zpz_sc00148.1.g00460.1.sm.mkhc Zpz_sc00148.1.g00510.1.sm.mkhc Zpz_sc00148.1.g00550.1.sm.mkhc Zpz_sc00148.1.g00560.1.sm.mk Zpz_sc00148.1.g00630.1.sm.mkhc Zpz_sc00148.1.g00640.1.am.mk Zpz_sc00148.1.g00670.1.am.mkhc Zpz_sc00148.1.g00690.1.am.mk Zpz_sc00148.1.g00700.1.sm.mkhc Zpz_sc00149.1.g00020.1.am.mkhc Zpz_sc00149.1.g00140.1.am.mk Zpz_sc00149.1.g00150.1.am.mk Zpz_sc00149.1.g00160.1.am.mk Zpz_sc00149.1.g00230.1.sm.mkhc Zpz_sc00149.1.g00320.1.am.mk Zpz_sc00149.1.g00460.1.sm.mk Zpz_sc00150.1.g00120.1.am.mk Zpz_sc00150.1.g00130.1.am.mk Zpz_sc00150.1.g00140.1.am.mk Zpz_sc00150.1.g00230.1.am.mk Zpz_sc00150.1.g00240.1.sm.mk
Zpz_sc00150.1.g00280.1.am.mkhc Zpz_sc00150.1.g00380.1.sm.mkhc Zpz_sc00150.1.g00420.1.sm.mkhc Zpz_sc00150.1.g00490.1.es.mkhc Zpz_sc00150.1.g00520.1.sm.mk Zpz_sc00151.1.g00030.1.am.mk Zpz_sc00151.1.g00190.1.am.mk Zpz_sc00151.1.g00340.1.am.mk Zpz_sc00151.1.g00360.1.am.mk Zpz_sc00151.1.g00370.1.am.mk Zpz_sc00151.1.g00420.1.am.mk Zpz_sc00151.1.g00430.1.am.mk Zpz_sc00152.1.g00030.1.am.mk Zpz_sc00152.1.g00170.1.sm.mk Zpz_sc00152.1.g00180.1.am.mk Zpz_sc00152.1.g00210.1.am.mk Zpz_sc00152.1.g00310.1.am.mk Zpz_sc00153.1.g00020.1.am.mk Zpz_sc00153.1.g00070.1.sm.mkhc Zpz_sc00153.1.g00190.1.am.mk Zpz_sc00154.1.g00030.1.sm.mk Zpz_sc00154.1.g00120.1.am.mk Zpz_sc00155.1.g00010.1.am.mk Zpz_sc00155.1.g00260.1.sm.mkhc Zpz_sc00155.1.g00280.1.sm.mkhc
Zpz_sc00155.1.g00310.1.am.mk Zpz_sc00155.1.g00340.1.am.mk Zpz_sc00155.1.g00440.1.am.mk Zpz_sc00155.1.g00530.1.sm.mk Zpz_sc00156.1.g00010.1.sm.mk Zpz_sc00156.1.g00040.1.am.mk Zpz_sc00156.1.g00100.1.sm.mk Zpz_sc00156.1.g00140.1.am.mk Zpz_sc00156.1.g00220.1.sm.mk Zpz_sc00157.1.g00380.1.sm.mk Zpz_sc00157.1.g00400.1.sm.mkhc Zpz_sc00157.1.g00410.1.sm.mkhc Zpz_sc00158.1.g00010.1.sm.mk Zpz_sc00158.1.g00120.1.am.mk Zpz_sc00158.1.g00130.1.sm.mk Zpz_sc00158.1.g00160.1.am.mk Zpz_sc00158.1.g00170.1.sm.mkhc Zpz_sc00158.1.g00180.1.sm.mk Zpz_sc00158.1.g00210.1.sm.mk Zpz_sc00158.1.g00220.1.sm.mkhc Zpz_sc00158.1.g00230.1.am.mk Zpz_sc00158.1.g00240.1.sm.mkhc Zpz_sc00158.1.g00310.1.sm.mkhc Zpz_sc00158.1.g00410.1.sm.mkhc Zpz_sc00158.1.g00540.1.am.mkhc
Zpz_sc00158.1.g00560.1.sm.mkhc Zpz_sc00158.1.g00570.1.am.mk Zpz_sc00159.1.g00020.1.am.mk Zpz_sc00159.1.g00150.1.am.mkhc Zpz_sc00160.1.g00030.1.am.mk Zpz_sc00160.1.g00100.1.am.mk Zpz_sc00160.1.g00120.1.sm.mkhc Zpz_sc00160.1.g00160.1.sm.mkhc Zpz_sc00160.1.g00200.1.sm.mk Zpz_sc00160.1.g00230.1.am.mkhc Zpz_sc00160.1.g00240.1.sm.mk Zpz_sc00160.1.g00250.1.sm.mkhc Zpz_sc00160.1.g00260.1.am.mk Zpz_sc00160.1.g00300.1.am.mk Zpz_sc00160.1.g00310.1.am.mk Zpz_sc00160.1.g00330.1.sm.mkhc Zpz_sc00160.1.g00340.1.sm.mkhc Zpz_sc00160.1.g00360.1.am.mk Zpz_sc00160.1.g00380.1.sm.mkhc Zpz_sc00160.1.g00390.1.sm.mkhc Zpz_sc00160.1.g00410.1.am.mk Zpz_sc00160.1.g00420.1.sm.mkhc Zpz_sc00160.1.g00470.1.sm.mkhc Zpz_sc00161.1.g00010.1.sm.mk Zpz_sc00161.1.g00150.1.am.mk
Zpz_sc00161.1.g00240.1.am.mkhc Zpz_sc00161.1.g00250.1.am.mk Zpz_sc00161.1.g00310.1.sm.mkhc Zpz_sc00161.1.g00420.1.am.mk Zpz_sc00161.1.g00470.1.sm.mkhc Zpz_sc00161.1.g00510.1.sm.mkhc Zpz_sc00161.1.g00550.1.am.mk Zpz_sc00161.1.g00620.1.am.mk Zpz_sc00161.1.g00630.1.sm.mkhc Zpz_sc00162.1.g00180.1.sm.mk Zpz_sc00162.1.g00200.1.am.mk Zpz_sc00162.1.g00210.1.am.mk Zpz_sc00163.1.g00060.1.am.mk Zpz_sc00163.1.g00090.1.am.mk Zpz_sc00163.1.g00140.1.am.mkhc Zpz_sc00163.1.g00170.1.sm.mkhc Zpz_sc00164.1.g00060.1.am.mk Zpz_sc00164.1.g00210.1.am.mk Zpz_sc00164.1.g00240.1.am.mkhc Zpz_sc00164.1.g00360.1.am.mk Zpz_sc00164.1.g00410.1.sm.mk Zpz_sc00164.1.g00420.1.am.mkhc Zpz_sc00164.1.g00510.1.am.mk Zpz_sc00165.1.g00020.1.sm.mkhc Zpz_sc00165.1.g00110.1.sm.mkhc
Zpz_sc00165.1.g00210.1.sm.mkhc Zpz_sc00165.1.g00220.1.sm.mk Zpz_sc00165.1.g00230.1.sm.mk Zpz_sc00165.1.g00260.1.am.mkhc Zpz_sc00165.1.g00340.1.sm.mkhc Zpz_sc00165.1.g00430.1.sm.mk Zpz_sc00165.1.g00450.1.sm.mkhc Zpz_sc00165.1.g00510.1.sm.mkhc Zpz_sc00165.1.g00530.1.sm.mk Zpz_sc00165.1.g00590.1.am.mk Zpz_sc00166.1.g00010.1.sm.mk Zpz_sc00166.1.g00050.1.sm.mkhc Zpz_sc00166.1.g00190.1.am.mk Zpz_sc00166.1.g00270.1.am.mk Zpz_sc00166.1.g00360.1.am.mk Zpz_sc00166.1.g00380.1.am.mk Zpz_sc00166.1.g00390.1.am.mk Zpz_sc00167.1.g00030.1.sm.mkhc Zpz_sc00167.1.g00070.1.am.mk Zpz_sc00167.1.g00200.1.sm.mkhc Zpz_sc00167.1.g00220.1.am.mk Zpz_sc00167.1.g00270.1.am.mk Zpz_sc00167.1.g00280.1.sm.mk Zpz_sc00168.1.g00020.1.sm.mk Zpz_sc00168.1.g00120.1.sm.mk
Zpz_sc00168.1.g00170.1.am.mk Zpz_sc00168.1.g00190.1.sm.mk Zpz_sc00168.1.g00240.1.am.mk Zpz_sc00168.1.g00270.1.sm.mk Zpz_sc00168.1.g00340.1.sm.mkhc Zpz_sc00168.1.g00350.1.sm.mkhc Zpz_sc00168.1.g00430.1.sm.mk Zpz_sc00168.1.g00450.1.am.mk Zpz_sc00168.1.g00560.1.am.mk Zpz_sc00168.1.g00580.1.am.mk Zpz_sc00168.1.g00610.1.sm.mk Zpz_sc00168.1.g00660.1.sm.mk Zpz_sc00168.1.g00690.1.sm.mkhc Zpz_sc00169.1.g00040.1.am.mk Zpz_sc00169.1.g00050.1.am.mk Zpz_sc00169.1.g00090.1.sm.mkhc Zpz_sc00169.1.g00130.1.am.mk Zpz_sc00169.1.g00150.1.am.mk Zpz_sc00169.1.g00240.1.am.mk Zpz_sc00169.1.g00310.1.am.mk Zpz_sc00169.1.g00350.1.am.mk Zpz_sc00169.1.g00370.1.am.mk Zpz_sc00169.1.g00440.1.am.mk Zpz_sc00169.1.g00480.1.am.mk Zpz_sc00169.1.g00540.1.am.mkhc
Zpz_sc00170.1.g00100.1.am.mk Zpz_sc00171.1.g00100.1.sm.mkhc Zpz_sc00171.1.g00290.1.sm.mkhc Zpz_sc00171.1.g00310.1.sm.mkhc Zpz_sc00171.1.g00360.1.sm.mkhc Zpz_sc00171.1.g00570.1.am.mk Zpz_sc00172.1.g00010.1.sm.mkhc Zpz_sc00172.1.g00040.1.am.mk Zpz_sc00172.1.g00050.1.sm.mk Zpz_sc00172.1.g00070.1.am.mkhc Zpz_sc00172.1.g00090.1.am.mk Zpz_sc00172.1.g00110.1.am.mkhc Zpz_sc00172.1.g00180.1.sm.mkhc Zpz_sc00172.1.g00410.1.sm.mk Zpz_sc00172.1.g00470.1.am.mk Zpz_sc00172.1.g00550.1.sm.mk Zpz_sc00173.1.g00030.1.am.mk Zpz_sc00173.1.g00130.1.sm.mk Zpz_sc00173.1.g00150.1.am.mk Zpz_sc00174.1.g00030.1.am.mk Zpz_sc00174.1.g00080.1.sm.mk Zpz_sc00174.1.g00090.1.sm.mkhc Zpz_sc00174.1.g00100.1.sm.mk Zpz_sc00174.1.g00120.1.am.mkhc Zpz_sc00174.1.g00200.1.sm.mkhc
Zpz_sc00174.1.g00320.1.am.mk Zpz_sc00174.1.g00380.1.sm.mk Zpz_sc00174.1.g00390.1.am.mk Zpz_sc00174.1.g00430.1.am.mk Zpz_sc00174.1.g00520.1.sm.mkhc Zpz_sc00175.1.g00160.1.am.mk Zpz_sc00175.1.g00230.1.am.mk Zpz_sc00175.1.g00240.1.am.mk Zpz_sc00175.1.g00270.1.sm.mkhc Zpz_sc00175.1.g00400.1.sm.mk Zpz_sc00175.1.g00530.1.am.mk Zpz_sc00175.1.g00700.1.am.mk Zpz_sc00176.1.g00010.1.am.mk Zpz_sc00176.1.g00060.1.sm.mk Zpz_sc00176.1.g00150.1.sm.mk Zpz_sc00177.1.g00080.1.sm.mkhc Zpz_sc00177.1.g00130.1.am.mk Zpz_sc00177.1.g00160.1.sm.mkhc Zpz_sc00177.1.g00190.1.am.mk Zpz_sc00177.1.g00230.1.sm.mk Zpz_sc00178.1.g00010.1.am.mk Zpz_sc00179.1.g00040.1.am.mk Zpz_sc00179.1.g00210.1.am.mk Zpz_sc00179.1.g00220.1.am.mk Zpz_sc00180.1.g00080.1.sm.mkhc
Zpz_sc00180.1.g00320.1.am.mk Zpz_sc00180.1.g00330.1.am.mk Zpz_sc00180.1.g00350.1.am.mk Zpz_sc00180.1.g00420.1.sm.mk Zpz_sc00180.1.g00490.1.am.mk Zpz_sc00180.1.g00500.1.sm.mk Zpz_sc00181.1.g00040.1.am.mk Zpz_sc00181.1.g00050.1.am.mkhc Zpz_sc00181.1.g00060.1.am.mk Zpz_sc00181.1.g00080.1.am.mk Zpz_sc00181.1.g00090.1.am.mk Zpz_sc00181.1.g00100.1.am.mk Zpz_sc00181.1.g00240.1.sm.mk Zpz_sc00181.1.g00250.1.am.mk Zpz_sc00181.1.g00260.1.sm.mk Zpz_sc00181.1.g00290.1.am.mk Zpz_sc00181.1.g00300.1.sm.mkhc Zpz_sc00181.1.g00310.1.am.mk Zpz_sc00181.1.g00540.1.sm.mk Zpz_sc00182.1.g00050.1.sm.mk Zpz_sc00182.1.g00080.1.sm.mk Zpz_sc00183.1.g00070.1.am.mk Zpz_sc00183.1.g00090.1.sm.mk Zpz_sc00183.1.g00310.1.sm.mk Zpz_sc00183.1.g00320.1.am.mk
Zpz_sc00183.1.g00330.1.sm.mkhc Zpz_sc00184.1.g00170.1.am.mk Zpz_sc00185.1.g00030.1.sm.mkhc Zpz_sc00185.1.g00050.1.am.mk Zpz_sc00186.1.g00090.1.am.mk Zpz_sc00186.1.g00100.1.am.mkhc Zpz_sc00186.1.g00140.1.am.mk Zpz_sc00186.1.g00230.1.sm.mkhc Zpz_sc00187.1.g00010.1.am.mk Zpz_sc00187.1.g00350.1.sm.mk Zpz_sc00187.1.g00470.1.am.mkhc Zpz_sc00187.1.g00630.1.am.mk Zpz_sc00187.1.g00670.1.sm.mkhc Zpz_sc00187.1.g00680.1.sm.mk Zpz_sc00187.1.g00690.1.sm.mk Zpz_sc00188.1.g00120.1.am.mk Zpz_sc00188.1.g00190.1.sm.mk Zpz_sc00188.1.g00210.1.am.mk Zpz_sc00188.1.g00250.1.am.mk Zpz_sc00188.1.g00280.1.sm.mk Zpz_sc00188.1.g00400.1.am.mk Zpz_sc00188.1.g00420.1.am.mk Zpz_sc00188.1.g00470.1.am.mk Zpz_sc00188.1.g00490.1.am.mk Zpz_sc00188.1.g00540.1.am.mk
Zpz_sc00188.1.g00550.1.am.mk Zpz_sc00188.1.g00600.1.am.mk Zpz_sc00189.1.g00200.1.am.mk Zpz_sc00189.1.g00230.1.sm.mk Zpz_sc00189.1.g00240.1.sm.mkhc Zpz_sc00189.1.g00250.1.am.mk Zpz_sc00190.1.g00010.1.am.mk Zpz_sc00190.1.g00020.1.sm.mk Zpz_sc00190.1.g00090.1.sm.mk Zpz_sc00190.1.g00150.1.am.mk Zpz_sc00190.1.g00170.1.am.mkhc Zpz_sc00190.1.g00300.1.sm.mkhc Zpz_sc00191.1.g00070.1.es.mkhc Zpz_sc00191.1.g00100.1.am.mk Zpz_sc00192.1.g00030.1.sm.mk Zpz_sc00192.1.g00200.1.am.mk Zpz_sc00192.1.g00260.1.sm.mkhc Zpz_sc00192.1.g00360.1.sm.mkhc Zpz_sc00192.1.g00390.1.am.mk Zpz_sc00192.1.g00400.1.sm.mk Zpz_sc00192.1.g00410.1.sm.mkhc Zpz_sc00193.1.g00060.1.am.mk Zpz_sc00193.1.g00100.1.sm.mk Zpz_sc00193.1.g00130.1.am.mk Zpz_sc00194.1.g00160.1.sm.mk
Zpz_sc00194.1.g00190.1.am.mk Zpz_sc00194.1.g00200.1.sm.mk Zpz_sc00194.1.g00260.1.sm.mk Zpz_sc00194.1.g00270.1.am.mk Zpz_sc00194.1.g00300.1.am.mk Zpz_sc00194.1.g00320.1.am.mk Zpz_sc00194.1.g00330.1.am.mk Zpz_sc00194.1.g00340.1.am.mk Zpz_sc00194.1.g00660.1.am.mk Zpz_sc00195.1.g00010.1.sm.mk Zpz_sc00195.1.g00070.1.am.mk Zpz_sc00195.1.g00090.1.sm.mkhc Zpz_sc00195.1.g00100.1.am.mk Zpz_sc00195.1.g00130.1.sm.mkhc Zpz_sc00195.1.g00150.1.sm.mkhc Zpz_sc00195.1.g00160.1.am.mk Zpz_sc00195.1.g00170.1.am.mk Zpz_sc00195.1.g00180.1.am.mk Zpz_sc00195.1.g00220.1.sm.mkhc Zpz_sc00195.1.g00250.1.es.mkhc Zpz_sc00196.1.g00020.1.sm.mk Zpz_sc00196.1.g00350.1.sm.mk Zpz_sc00196.1.g00420.1.am.mk Zpz_sc00196.1.g00470.1.am.mk Zpz_sc00196.1.g00500.1.sm.mkhc
